A KEGG organism pathway
Organism: Echinicola marina (Prokaryotes > Bacteria > Bacteroidota > Echinicola)
The steps and any description are KEGG's general ones. This genome's genes are matched to them by orthology.

Reaction sequence 1 (genes listed for only part of it)
1. Hydroxyproline <=> cis-4-Hydroxy-D-proline (R03296, EC 5.1.1.8). Catalysed by 4-hydroxyproline epimerase: KZP23_14050.
2. cis-4-Hydroxy-D-proline => 1-Pyrroline-4-hydroxy-2-carboxylate. Reaction R11428. No gene is listed for this step.
3. 1-Pyrroline-4-hydroxy-2-carboxylate => 2,5-Dioxopentanoate. 1-Pyrroline-4-hydroxy-2-carboxylate + H2O <=> 2,5-Dioxopentanoate + Ammonia (R02280, EC 3.5.4.22). Catalysed by 1-pyrroline-4-hydroxy-2-carboxylate deaminase: KZP23_14040.
4. 2,5-Dioxopentanoate => 2-Oxoglutarate. 2,5-Dioxopentanoate + NADP+ + H2O <=> 2-Oxoglutarate + NADPH + H+ (R00264, EC 1.2.1.26). Catalysed by 2,5-dioxopentanoate dehydrogenase: KZP23_14045.

Further reactions
  L-Alanine <=> D-Alanine (R00401, EC 5.1.1.1). Catalysed by Alr-MurF fusion protein: KZP23_05070.
  D-Alanine => D-Alanyl-D-alanine. ATP + 2 D-Alanine <=> ADP + Orthophosphate + D-Alanyl-D-alanine (R01150, EC 6.3.2.4). Catalysed by D-alanine-D-alanine ligase: KZP23_03645.
  D-Glutamate => UDP-N-acetylmuramoyl-L-alanyl-D-glutamate. ATP + UDP-N-acetylmuramoyl-L-alanine + D-Glutamate <=> ADP + Orthophosphate + UDP-N-acetylmuramoyl-L-alanyl-D-glutamate (R02783, EC 6.3.2.9). Catalysed by UDP-N-acetylmuramoylalanine--D-glutamate ligase: murD (KZP23_01460).
  N-Acetyl-D-glutamate <=> N-Acetyl-L-glutamate (R13097, EC 5.1.1.25). Catalysed by L-Ala-D/L-Glu epimerase / N-acetyl-D-glutamate racemase: KZP23_06305.
  L-Ornithine <=> D-Ornithine (R00672, EC 5.1.1.12). Catalysed by ornithine racemase: KZP23_21020.
  LL-2,6-Diaminoheptanedioate <=> meso-2,6-Diaminoheptanedioate (R02735, EC 5.1.1.7). Catalysed by diaminopimelate epimerase: dapF (KZP23_07005).
  meso-2,6-Diaminoheptanedioate => L-Lysine. meso-2,6-Diaminoheptanedioate <=> L-Lysine + CO2 (R00451, EC 4.1.1.20). Catalysed by diaminopimelate decarboxylase: lysA (KZP23_07210).

This pathway is D-Amino acid metabolism - Echinicola marina.
KEGG pathway emai00470
Class: Metabolism > Metabolism of other amino acids
